Organism: Aquilegia oxysepala
Source: MapMan bin assignment (PLAZA 5.0)

Genes assigned to this bin (1):
- Aqoxy2G03824

MapMan bin: Coenzyme metabolism > thiamine pyrophosphate biosynthesis > thiazole biosynthesis > hydoxyethylthiazole kinase
Identifier: 7.2.2.2
Parent bin: Coenzyme metabolism > thiamine pyrophosphate biosynthesis > thiazole biosynthesis
